# Cytoskeleton organisation > actin and tubulin folding > post-CCT Tubulin folding pathway > tubulin folding cofactor (ARL2)

Organism: Schrenkiella parvula
Source: MapMan bin assignment (PLAZA 5.0)

Genes assigned to this bin (2):
- Sp3g31800
- SpUn0030_0030

Identifier: 20.3.3.2
Parent bin: Cytoskeleton organisation > actin and tubulin folding > post-CCT Tubulin folding pathway
